# Vitamin B6 metabolism - Infirmifilum lucidum
KEGG pathway thel00750
Organism: Infirmifilum lucidum (Prokaryotes > Archaea > Thermoproteota > Infirmifilum)
Derived from the reference map by orthology, which does not show that the pathway is active here.
Only part of this genome's gene assignments is listed here.
Class: Metabolism > Metabolism of cofactors and vitamins

## Reactions
  O-Phospho-4-hydroxy-L-threonine => 4-Hydroxy-L-threonine. O-Phospho-4-hydroxy-L-threonine + H2O <=> 4-Hydroxy-L-threonine + Orthophosphate (R05086, EC 4.2.3.1). Catalysed by threonine synthase: IG193_01005, IG193_07910, IG193_08560.
